# Enzyme classification > EC_2 transferases > EC_2.8 transferase transferring sulfur-containing group

Organism: Oryza sativa Kitaake
Source: MapMan bin assignment (PLAZA 5.0)

Genes assigned to this bin (36):
OsKitaake11g141500, OsKitaake12g029800, OsKitaake07g222800, OsKitaake06g102700, OsKitaake08g211700, OsKitaake04g090600, OsKitaake08g106400, OsKitaake12g029500, OsKitaake01g146300, OsKitaake09g022800, OsKitaake11g025900, OsKitaake12g029600, OsKitaake11g141900, OsKitaake11g026300, OsKitaake05g223300, OsKitaake04g202200, OsKitaake06g221300, OsKitaake12g091600, OsKitaake12g029700, OsKitaake02g289200, OsKitaake07g033600, OsKitaake08g211500, OsKitaake11g025800, OsKitaake07g222900, OsKitaake07g033500,
OsKitaake08g098600, OsKitaake11g026200, OsKitaake10g045600, OsKitaake11g026100, OsKitaake08g080000, OsKitaake01g339800, OsKitaake08g079900, OsKitaake08g211600, OsKitaake11g026000, OsKitaake11g124200, OsKitaake09g193000

Identifier: 50.2.8
Parent bin: Enzyme classification > EC_2 transferases
